Pathway: Ribosome - Sphingomonas sp. KC8
KEGG pathway spkc03010
Organism: Sphingomonas sp. KC8 (Prokaryotes > Bacteria > Alphaproteobacteria > Sphingomonas)
Derived from the reference map by orthology, which does not show that the pathway is active here.
Class: Genetic Information Processing > Translation

Genes:
- KC8_12325: 16S ribosomal RNA [K01977]
- KC8_16565: 16S ribosomal RNA [K01977]
- KC8_12305: 23S ribosomal RNA [K01980]
- KC8_16585: 23S ribosomal RNA [K01980]
- KC8_12295: 5S ribosomal RNA [K01985]
- KC8_16595: 5S ribosomal RNA [K01985]
- KC8_00265: 30S ribosomal protein S1 [K02945]
- KC8_07730: 30S ribosomal protein S2 [K02967]
- KC8_15510: 30S ribosomal protein S3 [K02982]
- KC8_17245: 30S ribosomal protein S4 [K02986]
- KC8_15565: 30S ribosomal protein S5 [K02988]
- KC8_03430: 30S ribosomal protein S6 [K02990]
- KC8_15460: 30S ribosomal protein S7 [K02992]
- KC8_15550: 30S ribosomal protein S8 [K02994]
- KC8_06920: 30S ribosomal protein S9 [K02996]
- KC8_15475: 30S ribosomal protein S10 [K02946]
- KC8_16285: 30S ribosomal protein S11 [K02948]
- KC8_15455: 30S ribosomal protein S12 [K02950]
- KC8_16280: 30S ribosomal protein S13 [K02952]
- KC8_15545: 30S ribosomal protein S14 [K02954]
- KC8_11140: 30S ribosomal protein S15 [K02956]
- KC8_02050: 30S ribosomal protein S16 [K02959]
- KC8_15525: 30S ribosomal protein S17 [K02961]
- KC8_03435: 30S ribosomal protein S18 [K02963]
- KC8_15500: 30S ribosomal protein S19 [K02965]
- KC8_20085: 30S ribosomal protein S20 [K02968]
- KC8_10770: 30S ribosomal protein S21 [K02970]
- KC8_07170: 50S ribosomal protein L1 [K02863]
- KC8_15495: 50S ribosomal protein L2 [K02886]
- KC8_15480: 50S ribosomal protein L3 [K02906]
- KC8_15485: 50S ribosomal protein L4 [K02926]
- KC8_15540: 50S ribosomal protein L5 [K02931]
- KC8_15555: 50S ribosomal protein L6 [K02933]
- KC8_03440: 50S ribosomal protein L9 [K02939]
- KC8_07175: 50S ribosomal protein L10 [K02864]
- KC8_07165: 50S ribosomal protein L11 [K02867]
- KC8_07180: 50S ribosomal protein L7/L12 [K02935]
- KC8_06915: 50S ribosomal protein L13 [K02871]
- KC8_15530: 50S ribosomal protein L14 [K02874]
- KC8_15575: 50S ribosomal protein L15 [K02876]
- KC8_15515: 50S ribosomal protein L16 [K02878]
- KC8_16295: 50S ribosomal protein L17 [K02879]
- KC8_15560: 50S ribosomal protein L18 [K02881]
- KC8_02065: 50S ribosomal protein L19 [K02884]
- KC8_15080: 50S ribosomal protein L20 [K02887]
- KC8_18310: 50S ribosomal protein L21 [K02888]
- KC8_15505: 50S ribosomal protein L22 [K02890]
- KC8_15490: 50S ribosomal protein L23 [K02892]
- KC8_15535: 50S ribosomal protein L24 [K02895]
- KC8_11070: 50S ribosomal protein L25 [K02897]
- KC8_18305: 50S ribosomal protein L27 [K02899]
- KC8_09255: 50S ribosomal protein L28 [K02902]
- KC8_15520: 50S ribosomal protein L29 [K02904]
- KC8_15570: 50S ribosomal protein L30 [K02907]
- KC8_07670: 50S ribosomal protein L31 [K02909]
- KC8_15140: 50S ribosomal protein L32 [K02911]
- KC8_15310: RecName: Full 50S ribosomal protein L33 [K02913]
- KC8_00085: 50S ribosomal protein L34 [K02914]
- KC8_15085: 50S ribosomal protein L35 [K02916]
- KC8_16140: 50S ribosomal protein L36 [K02919]
